16bestgem Saccharina latissima FEMALE: phosphopantothenate biosynthesis I
Organism: Saccharina latissima
4 reactions and 10 genes.

1. 5,10-Methylenetetrahydrofolate:3-methyl-2-oxobutanoate
   a 5,10-methylenetetrahydrofolate + 3-methyl-2-oxobutanoate + H2O ⇌ 2-dehydropantoate + a tetrahydrofolate  (cytosol)
   Genes: (S_latissima_F_contig210_6391_1) or (S_latissima_F_contig295_9082_1) or (S_latissima_F_contig718_15058_1)

2. (R)-Pantoate:NADP+ 2-oxidoreductase
   2-dehydropantoate + NADPH + H+ → NADP+ + (R)-pantoate  (cytosol)
   Genes: (S_latissima_F_contig718_15058_1) or (S_latissima_F_contig502_12625_1) or (S_latissima_F_contig38_10804_1) or (S_latissima_F_contig1947_5671_1) or (S_latissima_F_contig1664_4421_1)

3. (R)-Pantoate:beta-alanine ligase (AMP-forming)
   β-alanine + (R)-pantoate + ATP → H+ + (R)-pantothenate + diphosphate + AMP  (cytosol)
   Genes: S_latissima_F_contig295_9082_1

4. ATP:pantothenate 4'-phosphotransferase
   (R)-pantothenate + ATP → H+ + (R)-4'-phosphopantothenate + ADP  (cytosol)
   Genes: (S_latissima_F_contig2128_6506_1) or (S_latissima_F_contig1131_1102_1) or (S_latissima_F_contig338_10086_1)